Pathway: Terpenoid backbone biosynthesis - Phyllostomus discolor (pale spear-nosed bat)
KEGG pathway pdic00900
Organism: Phyllostomus discolor (pale spear-nosed bat) (Eukaryotes > Animals > Mammals > Chiroptera)
The steps and any description are KEGG's general ones. This genome's genes are matched to them by orthology.
Class: Metabolism > Metabolism of terpenoids and polyketides

Terpenoids, also known as isoprenoids, are a large class of natural products consisting of isoprene (C5) units. There are two biosynthetic pathways, the mevalonate pathway and the non-mevalonate pathway or the MEP/DOXP pathway, for the terpenoid building blocks: isopentenyl diphosphate (IPP) and dimethylallyl diphosphate (DMAPP). The action of prenyltransferases then generates higher-order building blocks: geranyl diphosphate (GPP), farsenyl diphosphate (FPP), and geranylgeranyl diphosphate (GGPP), which are the precursors of monoterpenoids (C10), sesquiterpenoids (C15), and diterpenoids (C20), respectively. Condensation of these building blocks gives rise to the precursors of sterols (C30) and carotenoids (C40). The MEP/DOXP pathway is absent in higher animals and fungi, but in green plants the MEP/DOXP and mevalonate pathways co-exist in separate cellular compartments. The MEP/DOXP pathway, operating in the plastids, is responsible for the formation of essential oil monoterpenes and linalyl acetate, some sesquiterpenes, diterpenes, and carotenoids and phytol. The mevalonate pathway, operating in the cytosol, gives rise to triterpenes, sterols, and most sesquiterpenes.

[C5 isoprenoid biosynthesis, mevalonate pathway (module M00095, complete in this genome)]
(1) Acetyl-CoA <=> Acetoacetyl-CoA. 2 Acetyl-CoA <=> CoA + Acetoacetyl-CoA (R00238, EC 2.3.1.9). Catalysed by acetyl-CoA C-acetyltransferase: ACAT2 (114494196), ACAT1 (114500586).
(2) Acetoacetyl-CoA + Acetyl-CoA => (S)-3-Hydroxy-3-methylglutaryl-CoA. (S)-3-Hydroxy-3-methylglutaryl-CoA + CoA <=> Acetyl-CoA + H2O + Acetoacetyl-CoA (R01978, EC 2.3.3.10). Catalysed by hydroxymethylglutaryl-CoA synthase: HMGCS2 (114488993), HMGCS1 (114499374).
(3) (S)-3-Hydroxy-3-methylglutaryl-CoA => (R)-Mevalonate. (R)-Mevalonate + CoA + 2 NADP+ <=> (S)-3-Hydroxy-3-methylglutaryl-CoA + 2 NADPH + 2 H+ (R02082, EC 1.1.1.34). Catalysed by hydroxymethylglutaryl-CoA reductase (NADPH): HMGCR (114494235).
(4) (R)-Mevalonate => (R)-5-Phosphomevalonate. ATP + (R)-Mevalonate <=> ADP + (R)-5-Phosphomevalonate (R02245, EC 2.7.1.36). Catalysed by mevalonate kinase: MVK (114509598).
(5) (R)-5-Phosphomevalonate => (R)-5-Diphosphomevalonate. ATP + (R)-5-Phosphomevalonate <=> ADP + (R)-5-Diphosphomevalonate (R03245, EC 2.7.4.2). Catalysed by phosphomevalonate kinase: PMVK (114488909).
(6) (R)-5-Diphosphomevalonate => Isopentenyl diphosphate. ATP + (R)-5-Diphosphomevalonate <=> ADP + Orthophosphate + Isopentenyl diphosphate + CO2 (R01121, EC 4.1.1.33). Catalysed by diphosphomevalonate decarboxylase: MVD (114488158).
(7) Isopentenyl diphosphate <=> Dimethylallyl diphosphate (R01123, EC 5.3.3.2). Catalysed by isopentenyl-diphosphate Delta-isomerase: 114491618.

[C10-C20 isoprenoid biosynthesis, non-plant eukaryotes (module M00367, complete in this genome)]
(1) Dimethylallyl diphosphate + Isopentenyl diphosphate => Geranyl diphosphate. Dimethylallyl diphosphate + Isopentenyl diphosphate <=> Diphosphate + Geranyl diphosphate (R01658, EC 2.5.1.1). Catalysed by farnesyl diphosphate synthase: FDPS (114488818); geranylgeranyl diphosphate synthase, type III: GGPS1 (114512297).
(2) Geranyl diphosphate + Isopentenyl diphosphate => trans,trans-Farnesyl diphosphate. Geranyl diphosphate + Isopentenyl diphosphate <=> Diphosphate + trans,trans-Farnesyl diphosphate (R02003, EC 2.5.1.10). Catalysed by farnesyl diphosphate synthase: FDPS; geranylgeranyl diphosphate synthase, type III: GGPS1.
(3) trans,trans-Farnesyl diphosphate + Isopentenyl diphosphate => Geranylgeranyl diphosphate. trans,trans-Farnesyl diphosphate + Isopentenyl diphosphate <=> Diphosphate + Geranylgeranyl diphosphate (R02061, EC 2.5.1.29). Catalysed by geranylgeranyl diphosphate synthase, type III: GGPS1.

[Further reactions]
* trans,trans-Farnesyl diphosphate => ditrans,polycis-Polyprenyl diphosphate. trans,trans-Farnesyl diphosphate + n Isopentenyl diphosphate <=> ditrans,polycis-Polyprenyl diphosphate + n Diphosphate (R05556, EC 2.5.1.87). Catalysed by ditrans,polycis-polyprenyl diphosphate synthase: DHDDS (114496546); dehydrodolichyl diphosphate syntase complex subunit NUS1: NUS1 (114494595).
* trans,trans-Farnesyl diphosphate => all-trans-Decaprenyl diphosphate. trans,trans-Farnesyl diphosphate + 7 Isopentenyl diphosphate <=> all-trans-Decaprenyl diphosphate + 7 Diphosphate (R09249, EC 2.5.1.91). Catalysed by decaprenyl-diphosphate synthase subunit 1: PDSS1 (114492925); decaprenyl-diphosphate synthase subunit 2: PDSS2 (114494731).
* trans,trans-Farnesyl diphosphate => S-Farnesyl protein. trans,trans-Farnesyl diphosphate + Protein-cysteine <=> S-Farnesyl protein + Diphosphate (R09844, EC 2.5.1.58). Catalysed by protein farnesyltransferase subunit beta: FNTB (114491366); protein farnesyltransferase/geranylgeranyltransferase type-1 subunit alpha: FNTA (114508683).
* S-Farnesyl protein => Protein C-terminal S-farnesyl-L-cysteine. S-Farnesyl protein + H2O <=> Protein C-terminal S-farnesyl-L-cysteine + Peptide (R09845, EC 3.4.24.84). Catalysed by STE24 endopeptidase: ZMPSTE24 (114496739); intramembrane prenyl-peptidase: RCE1 (114499528).
* Protein C-terminal S-farnesyl-L-cysteine => Protein C-terminal S-farnesyl-L-cysteine methyl ester. S-Adenosyl-L-methionine + Protein C-terminal S-farnesyl-L-cysteine <=> S-Adenosyl-L-homocysteine + Protein C-terminal S-farnesyl-L-cysteine methyl ester (R04496, EC 2.1.1.100). Catalysed by protein-S-isoprenylcysteine O-methyltransferase: ICMT (114496260).
* Farnesylcysteine => 2-trans,6-trans-Farnesal. Farnesylcysteine + Oxygen + H2O <=> 2-trans,6-trans-Farnesal + L-Cysteine + Hydrogen peroxide (R09562, EC 1.8.3.5, 1.8.3.6). Catalysed by prenylcysteine oxidase / farnesylcysteine lyase: PCYOX1 (114499268).

[Compounds on the reference map, across all species]
Pyruvate; Acetyl-CoA; D-Glyceraldehyde 3-phosphate; Isopentenyl diphosphate; Dimethylallyl diphosphate; Acetoacetyl-CoA; Geranyl diphosphate; Geranylgeranyl diphosphate; (S)-3-Hydroxy-3-methylglutaryl-CoA; (R)-Mevalonate; trans,trans-Farnesyl diphosphate; (R)-5-Phosphomevalonate; (2E,6E)-Farnesol; (R)-5-Diphosphomevalonate; all-trans-Hexaprenyl diphosphate; cis-1,4-Polyisoprene; 2-trans,6-trans-Farnesal; all-trans-Nonaprenyl diphosphate; all-trans-Octaprenyl diphosphate; all-trans-Heptaprenyl diphosphate; Protein C-terminal S-farnesyl-L-cysteine; di-trans,poly-cis-Undecaprenyl diphosphate; Protein C-terminal S-farnesyl-L-cysteine methyl ester; Phytyl diphosphate; ditrans,polycis-Polyprenyl diphosphate; Polyprenol; 2-C-Methyl-D-erythritol 4-phosphate; 4-(Cytidine 5'-diphospho)-2-C-methyl-D-erythritol; 2-Phospho-4-(cytidine 5'-diphospho)-2-C-methyl-D-erythritol; 1-Deoxy-D-xylulose 5-phosphate; 2-C-Methyl-D-erythritol 2,4-cyclodiphosphate; 1-Hydroxy-2-methyl-2-butenyl 4-diphosphate; Isoprene; 2-cis,6-trans-Farnesyl diphosphate; all-trans-Decaprenyl diphosphate; trans,octacis-Decaprenyl diphosphate; Farnesylcysteine; 2-cis,6-cis-Farnesyl diphosphate; tritrans,heptacis-Undecaprenyl diphosphate; trans,polycis-Polyprenyl diphosphate; S-Farnesyl protein; trans,trans-Farnesyl phosphate; Isopentenyl phosphate; (R)-Mevalonate 3-phosphate; (R)-Mevalonate 3,5-bisphosphate; trans-Anhydromevalonate 5-phosphate

[Modules complete in this genome]
* C10-C20 isoprenoid biosynthesis, non-plant eukaryotes (M00367)
* C5 isoprenoid biosynthesis, mevalonate pathway (M00095)

[Related pathways]
* Glycolysis / Gluconeogenesis; Steroid biosynthesis; Ubiquinone and other terpenoid-quinone biosynthesis; Cysteine and methionine metabolism; N-Glycan biosynthesis
